Target: Pnpo
Organism: Rattus norvegicus (translated from human by orthology)
Evidence: text mining, prediction, high-throughput screens or automatic expansion of pathway diagrams; not curated as such by hand
Identifier: O88794
Protein name: Pyridoxine-5'-phosphate oxidase

Text-mined or predicted regulation:
1. Transcription factors without a cited paper, each regulates transcription of Pnpo: A0A8I5ZMQ8, Fos [ENCODE-proximal, PAZAR, DoRothEA confidence D]; A6KC47, E2f4, Epas1, Ets1, Hnf4a, Mitf [PAZAR, DoRothEA confidence D]; E2f6, Max, Myc, Nfya, Nfyb [ENCODE-proximal]; Irf3 [ReMap, DoRothEA confidence D]